A KEGG organism pathway
Organism: Alteromonas ulvae (Prokaryotes > Bacteria > other Gammaproteobacteria > Alteromonas)
Genes are placed on KEGG's reference pathway by orthology. The organism may not use every step.
Only part of this genome's gene assignments is listed here.

Reaction sequence 1:
1) L-Leucine <=> 4-Methyl-2-oxopentanoate. L-Leucine + 2-Oxoglutarate <=> 4-Methyl-2-oxopentanoate + L-Glutamate (R01090, EC 2.6.1.42). Catalysed by branched-chain amino acid aminotransferase: ACOJR9_03870.
2) 4-Methyl-2-oxopentanoate + Enzyme N6-(lipoyl)lysine => [Dihydrolipoyllysine-residue (2-methylpropanoyl)transferase] S-(3-methylbutanoyl)dihydrolipoyllysine. 4-Methyl-2-oxopentanoate + Thiamin diphosphate <=> 3-Methyl-1-hydroxybutyl-ThPP + CO2 (R07601, EC 1.2.4.4). Catalysed by 2-oxoisovalerate dehydrogenase E1 component subunit alpha: ACOJR9_09675; 2-oxoisovalerate dehydrogenase E1 component subunit beta: ACOJR9_09680. Then: 3-Methyl-1-hydroxybutyl-ThPP + Enzyme N6-(lipoyl)lysine <=> [Dihydrolipoyllysine-residue (2-methylpropanoyl)transferase] S-(3-methylbutanoyl)dihydrolipoyllysine + Thiamin diphosphate (R07602, EC 1.2.4.4). Catalysed by 2-oxoisovalerate dehydrogenase E1 component subunit alpha: ACOJR9_09675; 2-oxoisovalerate dehydrogenase E1 component subunit beta: ACOJR9_09680.
3) [Dihydrolipoyllysine-residue (2-methylpropanoyl)transferase] S-(3-methylbutanoyl)dihydrolipoyllysine => 3-Methylbutanoyl-CoA + Enzyme N6-(dihydrolipoyl)lysine. 3-Methylbutanoyl-CoA + Enzyme N6-(dihydrolipoyl)lysine <=> CoA + [Dihydrolipoyllysine-residue (2-methylpropanoyl)transferase] S-(3-methylbutanoyl)dihydrolipoyllysine (R04097, EC 2.3.1.168). Catalysed by 2-oxoisovalerate dehydrogenase E2 component (dihydrolipoyl transacylase): ACOJR9_09685.
4) Enzyme N6-(dihydrolipoyl)lysine => Enzyme N6-(lipoyl)lysine. Enzyme N6-(dihydrolipoyl)lysine + NAD+ <=> Enzyme N6-(lipoyl)lysine + NADH + H+ (R07618, EC 1.8.1.4). Catalysed by dihydrolipoyl dehydrogenase: lpdA (ACOJR9_14425).
5) From the product of step 3: 3-Methylbutanoyl-CoA => 3-Methylcrotonyl-CoA. 3-Methylbutanoyl-CoA + FAD <=> 3-Methylcrotonyl-CoA + FADH2 (R04095, EC 1.3.8.4, 1.3.8.7). Catalysed by acyl-CoA dehydrogenase: ACOJR9_00970, ACOJR9_11255; isovaleryl-CoA dehydrogenase: ACOJR9_08300.
6) 3-Methylcrotonyl-CoA => 3-Methylglutaconyl-CoA. ATP + 3-Methylcrotonyl-CoA + HCO3- <=> ADP + Orthophosphate + 3-Methylglutaconyl-CoA (R04138, EC 6.4.1.4). Catalysed by 3-methylcrotonyl-CoA carboxylase alpha subunit: ACOJR9_08285; 3-methylcrotonyl-CoA carboxylase beta subunit: ACOJR9_08295.
7) 3-Methylglutaconyl-CoA <=> (S)-3-Hydroxy-3-methylglutaryl-CoA. (S)-3-Hydroxy-3-methylglutaryl-CoA <=> 3-Methylglutaconyl-CoA + H2O (R02085, EC 4.2.1.18). Catalysed by methylglutaconyl-CoA hydratase: ACOJR9_08290.
8) (S)-3-Hydroxy-3-methylglutaryl-CoA => Acetoacetate. (S)-3-Hydroxy-3-methylglutaryl-CoA <=> Acetyl-CoA + Acetoacetate (R01360, EC 4.1.3.4). Catalysed by hydroxymethylglutaryl-CoA lyase: ACOJR9_08280.

Further reactions:
* L-Leucine <=> 4-Methyl-2-oxopentanoate. L-Leucine + H2O + NAD+ <=> 4-Methyl-2-oxopentanoate + Ammonia + NADH + H+ (R01088, EC 1.4.1.9). Catalysed by leucine dehydrogenase: ACOJR9_05440.
* 3-Methyl-2-oxobutanoic acid + Thiamin diphosphate => 2-Methyl-1-hydroxypropyl-ThPP. 3-Methyl-2-oxobutanoic acid + Thiamin diphosphate <=> 2-Methyl-1-hydroxypropyl-ThPP + CO2 (R07599, EC 1.2.4.4). Catalysed by 2-oxoisovalerate dehydrogenase E1 component subunit alpha: ACOJR9_09675; 2-oxoisovalerate dehydrogenase E1 component subunit beta: ACOJR9_09680.
* 2-Methyl-1-hydroxypropyl-ThPP + Enzyme N6-(lipoyl)lysine <=> [Dihydrolipoyllysine-residue (2-methylpropanoyl)transferase] S-(2-methylpropanoyl)dihydrolipoyllysine + Thiamin diphosphate (R07600, EC 1.2.4.4). Catalysed by 2-oxoisovalerate dehydrogenase E1 component subunit alpha: ACOJR9_09675; 2-oxoisovalerate dehydrogenase E1 component subunit beta: ACOJR9_09680.
* (S)-3-Methyl-2-oxopentanoic acid + Thiamin diphosphate => 2-Methyl-1-hydroxybutyl-ThPP. (S)-3-Methyl-2-oxopentanoic acid + Thiamin diphosphate <=> 2-Methyl-1-hydroxybutyl-ThPP + CO2 (R07603, EC 1.2.4.4). Catalysed by 2-oxoisovalerate dehydrogenase E1 component subunit alpha: ACOJR9_09675; 2-oxoisovalerate dehydrogenase E1 component subunit beta: ACOJR9_09680.
* Enzyme N6-(lipoyl)lysine + 2-Methyl-1-hydroxybutyl-ThPP => [Dihydrolipoyllysine-residue (2-methylpropanoyl)transferase] S-(2-methylbutanoyl)dihydrolipoyllysine + Thiamin diphosphate. 2-Methyl-1-hydroxybutyl-ThPP + Enzyme N6-(lipoyl)lysine <=> [Dihydrolipoyllysine-residue (2-methylpropanoyl)transferase] S-(2-methylbutanoyl)dihydrolipoyllysine + Thiamin diphosphate (R07604, EC 1.2.4.4). Catalysed by 2-oxoisovalerate dehydrogenase E1 component subunit alpha: ACOJR9_09675; 2-oxoisovalerate dehydrogenase E1 component subunit beta: ACOJR9_09680.
* [Dihydrolipoyllysine-residue (2-methylpropanoyl)transferase] S-(2-methylbutanoyl)dihydrolipoyllysine => (S)-2-Methylbutanoyl-CoA + Enzyme N6-(dihydrolipoyl)lysine. (S)-2-Methylbutanoyl-CoA + Enzyme N6-(dihydrolipoyl)lysine <=> CoA + [Dihydrolipoyllysine-residue (2-methylpropanoyl)transferase] S-(2-methylbutanoyl)dihydrolipoyllysine (R03174, EC 2.3.1.168). Catalysed by 2-oxoisovalerate dehydrogenase E2 component (dihydrolipoyl transacylase): ACOJR9_09685.
* (S)-2-Methylbutanoyl-CoA => 2-Methylbut-2-enoyl-CoA. (S)-2-Methylbutanoyl-CoA + Acceptor <=> 2-Methylbut-2-enoyl-CoA + Reduced acceptor (R03172, EC 1.3.8.7). Catalysed by acyl-CoA dehydrogenase: ACOJR9_00970, ACOJR9_11255.
* 2-Methylbut-2-enoyl-CoA => (2S,3S)-3-Hydroxy-2-methylbutanoyl-CoA. (2S,3S)-3-Hydroxy-2-methylbutanoyl-CoA <=> 2-Methylbut-2-enoyl-CoA + H2O (R04204, EC 4.2.1.17). Catalysed by 3-hydroxyacyl-CoA dehydrogenase / enoyl-CoA hydratase / 3-hydroxybutyryl-CoA epimerase: fadJ (ACOJR9_05995); 3-hydroxyacyl-CoA dehydrogenase / enoyl-CoA hydratase / 3-hydroxybutyryl-CoA epimerase / enoyl-CoA isomerase: fadB (ACOJR9_02915).
* (2S,3S)-3-Hydroxy-2-methylbutanoyl-CoA <=> 2-Methylacetoacetyl-CoA. (2S,3S)-3-Hydroxy-2-methylbutanoyl-CoA + NAD+ <=> 2-Methylacetoacetyl-CoA + NADH + H+ (R04203, EC 1.1.1.35). Catalysed by 3-hydroxyacyl-CoA dehydrogenase / enoyl-CoA hydratase / 3-hydroxybutyryl-CoA epimerase: fadJ; 3-hydroxyacyl-CoA dehydrogenase / enoyl-CoA hydratase / 3-hydroxybutyryl-CoA epimerase / enoyl-CoA isomerase: fadB.
* 2-Methylacetoacetyl-CoA => Propanoyl-CoA + Acetyl-CoA. Propanoyl-CoA + Acetyl-CoA <=> CoA + 2-Methylacetoacetyl-CoA (R00927, EC 2.3.1.16). Catalysed by acetyl-CoA acyltransferase: fadA (ACOJR9_02910), fadI (ACOJR9_05990), ACOJR9_11220.
* Acetyl-CoA <=> Acetoacetyl-CoA. 2 Acetyl-CoA <=> CoA + Acetoacetyl-CoA (R00238, EC 2.3.1.16, 2.3.1.9). Catalysed by acetyl-CoA C-acetyltransferase: ACOJR9_08310; acetyl-CoA acyltransferase: fadA, fadI, ACOJR9_11220.
* [Dihydrolipoyllysine-residue (2-methylpropanoyl)transferase] S-(2-methylpropanoyl)dihydrolipoyllysine => 2-Methylpropanoyl-CoA + Enzyme N6-(dihydrolipoyl)lysine. 2-Methylpropanoyl-CoA + Enzyme N6-(dihydrolipoyl)lysine <=> CoA + [Dihydrolipoyllysine-residue (2-methylpropanoyl)transferase] S-(2-methylpropanoyl)dihydrolipoyllysine (R02662, EC 2.3.1.168). Catalysed by 2-oxoisovalerate dehydrogenase E2 component (dihydrolipoyl transacylase): ACOJR9_09685.
* 2-Methylpropanoyl-CoA => 2-Methylprop-2-enoyl-CoA. 2-Methylpropanoyl-CoA + Acceptor <=> 2-Methylprop-2-enoyl-CoA + Reduced acceptor (R02661, EC 1.3.8.7). Catalysed by acyl-CoA dehydrogenase: ACOJR9_00970, ACOJR9_11255.
* 2-Methylprop-2-enoyl-CoA => (S)-3-Hydroxyisobutyryl-CoA. 2-Methylprop-2-enoyl-CoA + H2O <=> (S)-3-Hydroxyisobutyryl-CoA (R04224, EC 4.2.1.17). Catalysed by 3-hydroxyacyl-CoA dehydrogenase / enoyl-CoA hydratase / 3-hydroxybutyryl-CoA epimerase: fadJ; 3-hydroxyacyl-CoA dehydrogenase / enoyl-CoA hydratase / 3-hydroxybutyryl-CoA epimerase / enoyl-CoA isomerase: fadB.
* (S)-3-Hydroxyisobutyrate <=> (S)-Methylmalonate semialdehyde. (S)-3-Hydroxyisobutyrate + NAD+ <=> (S)-Methylmalonate semialdehyde + NADH + H+ (R05066, EC 1.1.1.31). Catalysed by 3-hydroxyisobutyrate dehydrogenase: mmsB (ACOJR9_15650).
* (S)-Methylmalonate semialdehyde => Methylmalonate. (S)-Methylmalonate semialdehyde + NAD+ + H2O <=> Methylmalonate + NADH + H+ (R03869, EC 1.2.1.3). Catalysed by aldehyde dehydrogenase (NAD+): ACOJR9_02405.
* 3-Methylcrotonyl-CoA <=> 3-Hydroxyisovaleryl-CoA. 3-Hydroxyisovaleryl-CoA <=> 3-Methylcrotonyl-CoA + H2O (R04137, EC 4.2.1.17). Catalysed by 3-hydroxyacyl-CoA dehydrogenase / enoyl-CoA hydratase / 3-hydroxybutyryl-CoA epimerase: fadJ; 3-hydroxyacyl-CoA dehydrogenase / enoyl-CoA hydratase / 3-hydroxybutyryl-CoA epimerase / enoyl-CoA isomerase: fadB.
* Acetoacetate <=> Acetoacetyl-CoA. Succinyl-CoA + Acetoacetate <=> Succinate + Acetoacetyl-CoA (R00410, EC 2.8.3.5). Catalysed by 3-oxoacid CoA-transferase subunit A: ACOJR9_09620; 3-oxoacid CoA-transferase subunit B: ACOJR9_09615.
* L-Valine <=> 3-Methyl-2-oxobutanoic acid. L-Valine + 2-Oxoglutarate <=> 3-Methyl-2-oxobutanoic acid + L-Glutamate (R01214, EC 2.6.1.42). Catalysed by branched-chain amino acid aminotransferase: ACOJR9_03870.
* L-Valine <=> 3-Methyl-2-oxobutanoic acid. L-Valine + H2O + NAD+ <=> 3-Methyl-2-oxobutanoic acid + Ammonia + NADH + H+ (R01434, EC 1.4.1.9). Catalysed by leucine dehydrogenase: ACOJR9_05440.
* 2-Methyl-3-oxopropanoate => Propanoyl-CoA. 2-Methyl-3-oxopropanoate + CoA + NAD+ <=> Propanoyl-CoA + CO2 + NADH + H+ (R00922, EC 1.2.1.27). Catalysed by malonate-semialdehyde dehydrogenase (acetylating) / methylmalonate-semialdehyde dehydrogenase: ACOJR9_15645.
* L-Isoleucine <=> (S)-3-Methyl-2-oxopentanoic acid. L-Isoleucine + 2-Oxoglutarate <=> (S)-3-Methyl-2-oxopentanoic acid + L-Glutamate (R02199, EC 2.6.1.42). Catalysed by branched-chain amino acid aminotransferase: ACOJR9_03870.

Name of this pathway: Valine, leucine and isoleucine degradation - Alteromonas ulvae
KEGG pathway auv00280
Class: Metabolism > Amino acid metabolism

Modules complete in this genome:
* Leucine degradation, leucine => acetoacetate + acetyl-CoA (M00036)
